A KEGG organism pathway
Organism: Fulvivirga ligni (Prokaryotes > Bacteria > Bacteroidota > Fulvivirga)
Projected from a reference pathway through KEGG orthologs, so not all of it need apply to this organism.

Reactions:
- 4-Hydroxy-2-oxopentanoate => Pyruvate + Acetaldehyde. Acetaldehyde + Pyruvate <=> 4-Hydroxy-2-oxopentanoate (R00750, EC 4.1.3.39). Catalysed by 4-hydroxy 2-oxovalerate aldolase: LVD16_11645.
- 2-Hydroxymuconate <=> gamma-Oxalocrotonate (R03966, EC 5.3.2.6). Catalysed by 4-oxalocrotonate tautomerase: LVD16_12525.

The pathway described above: Dioxin degradation - Fulvivirga ligni
KEGG pathway flw00621
Class: Metabolism > Xenobiotics biodegradation and metabolism
